L-valine degradation II

Organism: Lactococcus lactis 1064-C11
Source: Lactococcus_lactis_1064_C11_PGDB PathoLogic 1.0 (computationally predicted pathway/genome database)

Reaction steps:
1. L-valine + 2-oxoglutarate <=> L-glutamate + 3-methyl-2-oxobutanoate (EC 2.6.1.42; BRANCHED-CHAINAMINOTRANSFERVAL-RXN)
   enzyme: Branched-chain-amino-acid aminotransferase, encoded by ilvE (PPHIGDPK_01380)
2. 3-methyl-2-oxobutanoate + H+ => isobutanal + CO2 (EC 4.1.1.72; RXN-7643)
   no enzyme is linked to this step in the database
3. H+ + isobutanal + NADH <=> isobutanol + NAD+ (EC 1.1.1.1; RXN-7657)
   enzyme: Alcohol dehydrogenase, encoded by adh (PPHIGDPK_00082)
   enzyme: putative zinc-binding alcohol dehydrogenase, encoded by PPHIGDPK_02207

Genes (3): ilvE, adh, PPHIGDPK_02207

Identifier: PWY-5057
Synonyms: Ehrlich pathway
Pathway class: L-valine Degradation
Evidence: experimental
